L-lysine biosynthesis via DAP pathway in Sphingobium indicum BiD32

Class: Amino-acid biosynthesis. Proteins placed by automatic annotation (unreviewed entries).

Sub-pathway: (S)-tetrahydrodipicolinate from L-aspartate
Step 1 of 4: aspartate kinase (EC 2.7.2.4). Genes: EBBID32_20110 (N1MLS2)
  L-aspartate + ATP = 4-phospho-L-aspartate + ADP [RHEA:23776]
Step 2 of 4: aspartate-semialdehyde dehydrogenase (EC 1.2.1.11). Genes: asd (EBBID32_40500, N1MRW9)
  L-aspartate 4-semialdehyde + phosphate + NADP(+) = 4-phospho-L-aspartate + NADPH + H(+) [RHEA:24284]
Step 3 of 4: 4-hydroxy-tetrahydrodipicolinate synthase (EC 4.3.3.7). Genes: dapA (EBBID32_28870, N1MP60)
  L-aspartate 4-semialdehyde + pyruvate = (2S,4S)-4-hydroxy-2,3,4,5-tetrahydrodipicolinate + H2O + H(+) [RHEA:34171]
Step 4 of 4: 4-hydroxy-tetrahydrodipicolinate reductase (EC 1.17.1.8). Genes: dapB (EBBID32_34570, N1MPF8)
  (S)-2,3,4,5-tetrahydrodipicolinate + NADP(+) + H2O = (2S,4S)-4-hydroxy-2,3,4,5-tetrahydrodipicolinate + NADPH + H(+) [RHEA:35331]
  (S)-2,3,4,5-tetrahydrodipicolinate + NAD(+) + H2O = (2S,4S)-4-hydroxy-2,3,4,5-tetrahydrodipicolinate + NADH + H(+) [RHEA:35323]

Sub-pathway: L-lysine from DL-2,6-diaminopimelate
Step 1 of 1: diaminopimelate decarboxylase (EC 4.1.1.20). Genes: lysA (EBBID32_14780, N1MK88)
  meso-2,6-diaminopimelate + H(+) = L-lysine + CO2 [RHEA:15101]

Sub-pathway: LL-2,6-diaminopimelate from (S)-tetrahydrodipicolinate (succinylase route)
Step 1 of 3: 2,3,4,5-tetrahydropyridine-2,6-dicarboxylate N-succinyltransferase (EC 2.3.1.117). Genes: dapD (EBBID32_1240, N1MFQ7)
  (S)-2,3,4,5-tetrahydrodipicolinate + succinyl-CoA + H2O = (S)-2-succinylamino-6-oxoheptanedioate + CoA [RHEA:17325]
Step 3 of 3: succinyl-diaminopimelate desuccinylase (EC 3.5.1.18). Genes: dapE (EBBID32_4210, N1MFT4)
  N-succinyl-(2S,6S)-2,6-diaminopimelate + H2O = (2S,6S)-2,6-diaminopimelate + succinate [RHEA:22608]
